Pentose phosphate pathway in Nitrolancea hollandica Lb
Subsystem of EMBL GEMs Nitrolancea hollandica Lb, a genome-scale metabolic model of Nitrolancea hollandica Lb. It holds 9 reactions and 9 genes.
The model file names no subsystems; reactions are grouped by the subsystem or pathway that their identifiers have in BiGG, VMH, KEGG or MetaCyc, so a group may be only a fragment of its pathway.

1. Beta-D-Glucose-6-phosphate NADP+ 1-oxoreductase, EC 1.1.1.49
   Nicotinamide adenine dinucleotide phosphate + Beta D glucose 6 phosphate => 6-phospho-D-glucono-1,5-lactone + H+ + Nicotinamide adenine dinucleotide phosphate - reduced  (cytosol)
   Genes: WP_008477322.1

2. Glucose 6-phosphate dehydrogenase, EC 1.1.1.49
   D-Glucose 6-phosphate + Nicotinamide adenine dinucleotide phosphate <=> 6-phospho-D-glucono-1,5-lactone + H+ + Nicotinamide adenine dinucleotide phosphate - reduced  (cytosol)
   Genes: WP_008477322.1

3. 6-phosphogluconolactonase, EC 3.1.1.31
   6-phospho-D-glucono-1,5-lactone + H2O => 6-Phospho-D-gluconate + H+  (cytosol)
   Genes: WP_008477319.1

4. Phosphogluconate dehydrogenase, EC 1.1.1.44
   6-Phospho-D-gluconate + Nicotinamide adenine dinucleotide phosphate => CO2 + Nicotinamide adenine dinucleotide phosphate - reduced + D-Ribulose 5-phosphate  (cytosol)
   Genes: WP_008477324.1

5. Ribulose 5-phosphate 3-epimerase, EC 5.1.3.1
   D-Ribulose 5-phosphate <=> D-Xylulose 5-phosphate  (cytosol)
   Genes: WP_008478622.1

6. Transketolase, EC 2.2.1.1
   Alpha-D-Ribose 5-phosphate + D-Xylulose 5-phosphate <=> Glyceraldehyde 3-phosphate + Sedoheptulose 7-phosphate  (cytosol)
   Genes: WP_008478618.1 or (WP_008478869.1 and WP_008478870.1)

7. Transaldolase, EC 2.2.1.2
   Glyceraldehyde 3-phosphate + Sedoheptulose 7-phosphate <=> D-Erythrose 4-phosphate + D-Fructose 6-phosphate  (cytosol)
   Genes: WP_008477326.1

8. Transketolase, EC 2.2.1.1
   D-Erythrose 4-phosphate + D-Xylulose 5-phosphate <=> D-Fructose 6-phosphate + Glyceraldehyde 3-phosphate  (cytosol)
   Genes: WP_008478618.1 or (WP_008478869.1 and WP_008478870.1)

9. Ribose-5-phosphate isomerase, EC 5.3.1.6
   Alpha-D-Ribose 5-phosphate <=> D-Ribulose 5-phosphate  (cytosol)
   Genes: WP_008476816.1

Genes: WP_008477322.1, WP_008477324.1, WP_008477319.1, WP_008478622.1, WP_008476816.1, WP_008477326.1, WP_008478618.1, WP_008478869.1, WP_008478870.1